One subsystem of EMBL GEMs Xenorhabdus hominickii ANU1, a genome-scale metabolic model of Xenorhabdus hominickii ANU1: 8 reactions and 10 genes.
The model file names no subsystems; reactions are grouped by the subsystem or pathway that their identifiers have in BiGG, VMH, KEGG or MetaCyc, so a group may be only a fragment of its pathway.

- FADH2 + O2 + 4-Hydroxyphenylacetate → FAD + H2O + 3-4-Dihydroxyphenylacetate in the cytosol. 4 hydroxyphenylacetate 3 monooxygenase FADH2 (EC 1.14.14.9), encoded by WP_069315368.1 or WP_069318333.1.
- O2 + 3-4-Dihydroxyphenylacetate → H+ + 2-Hydroxy-5-carboxymethylmuconate-Semialdehyde in the cytosol. 3 4 dihydroxyphenylacetate 2 3 dioxygenase (EC 1.13.11.15), encoded by WP_069315369.1 or WP_069318340.1.
- H2O + NAD+ + 2-Hydroxy-5-carboxymethylmuconate-Semialdehyde → 2 H+ + NADH + 5-Carboxymethyl-2-hydroxymuconate in the cytosol. 4 carboxy 2 hydroxymuconate 6 semialdehyde dehydrogenase (EC 1.2.1.60), encoded by WP_069318341.1.
- 5-Carboxymethyl-2-hydroxymuconate → 5-Carboxy-2-oxohept-3-enedioate in the cytosol. 5 carboxymethyl 2 hydroxymuconate delta isomerase (EC 5.3.3.10), encoded by WP_069318339.1.
- H+ + 5-Carboxy-2-oxohept-3-enedioate → CO2 + 2-Hydroxyhepta-2-4-dienedioate in the cytosol. 5 carboxy 2 oxohept 3 enedioate decarboxylation, encoded by WP_069318343.1.
- H2O + 2-Hydroxyhepta-2-4-dienedioate → 4-Hydroxy-2-ketopimelate in the cytosol. 2hh24dd hydratase, encoded by WP_069318337.1.
- 4-Hydroxy-2-ketopimelate → Pyruvate + Succinic semialdehyde in the cytosol. 4h2kpi Lyase (EC 4.1.2.52), encoded by WP_069318336.1.
- H+ + NADH + O2 + 4-Hydroxyphenylacetate → H2O + NAD+ + 3-4-Dihydroxyphenylacetate in the cytosol. 4 hydroxyphenylacetate 3 monooxygenase nadh (EC 1.14.14.9), encoded by WP_069315368.1 or WP_069318332.1 or WP_069318333.1 or (WP_069318332.1 and WP_069318333.1).

Subsystem: 4 hydroxyphenylacetate catabolism